L-threonine biosynthesis in Alistipes shahii WAL 8301

Class: Amino-acid biosynthesis. Proteins placed by automatic annotation (unreviewed entries).

Sub-pathway: L-threonine from L-aspartate
Step 1 of 5: aspartate kinase (EC 2.7.2.4). Genes: AL1_23220 (D4INR4)
  L-aspartate + ATP = 4-phospho-L-aspartate + ADP [RHEA:23776]
Step 2 of 5: aspartate-semialdehyde dehydrogenase (EC 1.2.1.11). Genes: asd (AL1_23320, D4INS3)
  L-aspartate 4-semialdehyde + phosphate + NADP(+) = 4-phospho-L-aspartate + NADPH + H(+) [RHEA:24284]
Step 3 of 5: homoserine dehydrogenase (EC 1.1.1.3). Genes: AL1_06700 (D4IK09)
  L-homoserine + NADP(+) = L-aspartate 4-semialdehyde + NADPH + H(+) [RHEA:15761]
Step 5 of 5: threonine synthase (EC 4.2.3.1). Genes: AL1_08350 (D4IKC6)
  O-phospho-L-homoserine + H2O = L-threonine + phosphate [RHEA:10840]
